FAM174A
Organism: Homo sapiens

Predicted complexes listed under this subunit:
1. FAM174A, TMEM168 [hu.MAP2]
2. VSNL1, FAM174A, TBC1D23, CPQ [hu.MAP3]
3. VSNL1, FAM174A, TMEM168, CPQ [hu.MAP3]
4. DENND11, VSNL1, FAM174A, CPQ [hu.MAP3]